Pyrimidine degradation in Halorussus pelagicus RC-68

Genome GCF_004087835.1 (Euryarchaeota); 6 of 7 orthologous groups present.

- SsuD, Pyrimidine monooxygenase RutA (COG2141; EC 1.14.99.46): EP007_RS01350 (WP_128475934.1, 453 aa), EP007_RS08800 (WP_128477299.1, 326 aa), EP007_RS13840 (WP_128478214.1, 321 aa), EP007_RS14400 (WP_128478314.1, 334 aa), EP007_RS14465 (WP_128478326.1, 342 aa), EP007_RS16185 (WP_128478802.1, 334 aa)
  (1) uracil + FMNH2 + NADH + O2 = (Z)-3-ureidoacrylate + FMN + NAD(+) + H2O + H(+). (2) thymine + FMNH2 + NADH + O2 = (Z)-2-methylureidoacrylate + FMN + NAD(+) + H2O + H(+)
- PncA, Ureidoacrylate amidohydrolase (COG1335; EC 3.5.1.110): EP007_RS00205 (WP_128475730.1, 190 aa), EP007_RS08515 (WP_128477246.1, 190 aa)
  (1) (Z)-3-ureidoacrylate + H2O + H(+) = (Z)-3-aminoacrylate + NH4(+) + CO2. (2) (Z)-2-methylureidoacrylate + H2O + H(+) = (Z)-2-methylaminoacrylate + NH4(+) + CO2
- RidA, Enamine deaminase RidA (COG0251; EC 3.5.99.10): EP007_RS08300 (WP_128477208.1, 126 aa)
  (1) 2-iminobutanoate + H2O = 2-oxobutanoate + NH4(+). (2) 2-iminopropanoate + H2O = pyruvate + NH4(+)
- NfnB, Malonic semialdehyde reductase (COG0778; EC 1.1.1.298): EP007_RS07685 (WP_128477099.1, 221 aa), EP007_RS07760 (WP_166035479.1, 291 aa)
  3-hydroxypropanoate + NADP(+) = 3-oxopropanoate + NADPH + H(+)
- RutF, NADH-flavin reductase (COG1853; EC 1.5.1.42): EP007_RS10840 (WP_128477668.1, 197 aa)
  FMNH2 + NAD(+) = FMN + NADH + 2 H(+)
- UraA, Xanthine/uracil permease (COG2233): EP007_RS02800 (WP_128476203.1, 460 aa), EP007_RS16485 (WP_128478858.1, 521 aa)
Not found in this genome: YdfG (COG4221)
